Amino sugar and nucleotide sugar metabolism - Brucepastera parasyntrophica
KEGG pathway bpaa00520
Organism: Brucepastera parasyntrophica (Prokaryotes > Bacteria > Spirochaetota > Brucepastera)
The steps and any description are KEGG's general ones. This genome's genes are matched to them by orthology.
Class: Metabolism > Glycan biosynthesis and metabolism

## UDP-Glc biosynthesis, Glc => UDP-Glc (module M00549, complete in this genome)
(1) alpha-D-Glucose => alpha-D-Glucose 6-phosphate. ATP + alpha-D-Glucose <=> ADP + alpha-D-Glucose 6-phosphate (R01786, EC 2.7.1.1). Catalysed by hexokinase: K7I13_01705.
(2) alpha-D-Glucose 6-phosphate <=> D-Glucose 1-phosphate. D-Glucose 1-phosphate <=> alpha-D-Glucose 6-phosphate (R00959, EC 5.4.2.2). Catalysed by phosphoglucomutase: K7I13_13260, K7I13_02435.
(3) D-Glucose 1-phosphate <=> UDP-glucose. UTP + D-Glucose 1-phosphate <=> Diphosphate + UDP-glucose (R00289, EC 2.7.7.9). Catalysed by UTP--glucose-1-phosphate uridylyltransferase: K7I13_06685.

## UDP-GlcA/GalA biosynthesis, UDP-Glc => UDP-GlcA => UDP-GalA (module M00999, complete in this genome)
(1) UDP-glucose => UDP-glucuronate. UDP-glucose + H2O + 2 NAD+ <=> UDP-glucuronate + 2 NADH + 2 H+ (R00286, EC 1.1.1.22). Catalysed by UDPglucose 6-dehydrogenase: K7I13_01515.
(2) UDP-glucuronate <=> UDP-D-galacturonate (R01385, EC 5.1.3.6). Catalysed by UDP-glucuronate 4-epimerase: K7I13_01510.

## GDP-Man biosynthesis, Man => GDP-Man (module M01015, partly present)
(1) D-Mannose => D-Mannose 6-phosphate. ATP + D-Mannose <=> ADP + D-Mannose 6-phosphate (R01326, EC 2.7.1.1). Catalysed by hexokinase: K7I13_01705.
(2) D-Mannose 6-phosphate <=> D-Mannose 1-phosphate. Reaction R01818. No gene is listed for this step.
(3) D-Mannose 1-phosphate <=> GDP-mannose. GTP + D-Mannose 1-phosphate <=> Diphosphate + GDP-mannose (R00885, EC 2.7.7.13). Catalysed by mannose-1-phosphate guanylyltransferase: K7I13_00600.

## Further reactions
* UDP-N-acetyl-alpha-D-glucosamine => UDP-N-acetyl-3-(1-carboxyvinyl)-D-glucosamine. Phosphoenolpyruvate + UDP-N-acetyl-alpha-D-glucosamine <=> UDP-N-acetyl-3-(1-carboxyvinyl)-D-glucosamine + Orthophosphate (R00660, EC 2.5.1.7). Catalysed by UDP-N-acetylglucosamine 1-carboxyvinyltransferase: murA (K7I13_10890).
* UDP-N-acetyl-3-(1-carboxyvinyl)-D-glucosamine => UDP-N-acetylmuramate. UDP-N-acetylmuramate + NAD+ <=> UDP-N-acetyl-3-(1-carboxyvinyl)-D-glucosamine + NADH + H+ (R03191, EC 1.3.1.98). Catalysed by UDP-N-acetylmuramate dehydrogenase: murB (K7I13_05080).
* UDP-N-acetyl-3-(1-carboxyvinyl)-D-glucosamine => UDP-N-acetylmuramate. UDP-N-acetylmuramate + NADP+ <=> UDP-N-acetyl-3-(1-carboxyvinyl)-D-glucosamine + NADPH + H+ (R03192, EC 1.3.1.98). Catalysed by UDP-N-acetylmuramate dehydrogenase: murB.
* alpha-D-Galactose => alpha-D-Galactose 1-phosphate. ATP + alpha-D-Galactose <=> ADP + alpha-D-Galactose 1-phosphate (R01092, EC 2.7.1.6). Catalysed by galactokinase: K7I13_15260.
* D-Glucosamine 6-phosphate => D-Fructose 6-phosphate. D-Glucosamine 6-phosphate + H2O <=> D-Fructose 6-phosphate + Ammonia (R00765, EC 3.5.99.6). Catalysed by glucosamine-6-phosphate deaminase: K7I13_09910.
* D-Glucosamine => D-Glucosamine 6-phosphate. ATP + D-Glucosamine <=> ADP + D-Glucosamine 6-phosphate (R01961, EC 2.7.1.1). Catalysed by hexokinase: K7I13_01705.
* Chitobiose => N-Acetyl-D-glucosamine. Chitobiose + H2O <=> 2 N-Acetyl-D-glucosamine (R00022, EC 3.2.1.52). Catalysed by beta-N-acetylhexosaminidase: K7I13_11910.
* alpha-D-Glucose 6-phosphate <=> beta-D-Fructose 6-phosphate (R02740, EC 5.3.1.9). Catalysed by glucose-6-phosphate isomerase: K7I13_14055.
* alpha-D-Glucose 6-phosphate <=> D-Fructose 6-phosphate (R13199, EC 5.3.1.9). Catalysed by glucose-6-phosphate isomerase: K7I13_14055.
* D-Glucose 1-phosphate <=> ADP-glucose. ATP + D-Glucose 1-phosphate <=> Diphosphate + ADP-glucose (R00948, EC 2.7.7.27). Catalysed by glucose-1-phosphate adenylyltransferase: K7I13_00950.
* D-Glucose 1-phosphate <=> CDP-glucose. CTP + D-Glucose 1-phosphate <=> Diphosphate + CDP-glucose (R00956, EC 2.7.7.33). Catalysed by glucose-1-phosphate cytidylyltransferase: rfbF (K7I13_00520).
* D-Fructose => D-Fructose 6-phosphate. ATP + D-Fructose <=> ADP + D-Fructose 6-phosphate (R00760, EC 2.7.1.1, 2.7.1.4). Catalysed by hexokinase: K7I13_01705; fructokinase: K7I13_11715.

## Other genes on the map
* K7I13_00555: N-acetylneuraminate synthase family protein [K21279; EC 2.5.1.132]
* K7I13_00560: HAD family hydrolase [K21055; EC 3.1.3.103]
* K7I13_00550: hypothetical protein [K21750; EC 2.7.7.92]
* rfbG (K7I13_00525): CDP-glucose 4,6-dehydratase [K01709; EC 4.2.1.45]

## Modules complete in this genome
* UDP-Glc biosynthesis, Glc => UDP-Glc (M00549)
* UDP-GlcA/GalA biosynthesis, UDP-Glc => UDP-GlcA => UDP-GalA (M00999)
